Tyrosine metabolism - Staphylococcus simulans
KEGG pathway ssif00350
Organism: Staphylococcus simulans (Prokaryotes > Bacteria > Bacilli > Staphylococcus)
Projected from a reference pathway through KEGG orthologs, so not all of it need apply to this organism.
Class: Metabolism > Amino acid metabolism

Reactions:
  L-Tyrosine <=> 3-(4-Hydroxyphenyl)pyruvate. L-Tyrosine + 2-Oxoglutarate <=> 3-(4-Hydroxyphenyl)pyruvate + L-Glutamate (R00734, EC 2.6.1.9). Catalysed by histidinol-phosphate aminotransferase: AL483_06825, hisC (AL483_07975).
  Succinate semialdehyde => Succinate. Succinate semialdehyde + NAD+ + H2O <=> Succinate + NADH + H+ (R00713, EC 1.2.1.16). Catalysed by succinate-semialdehyde dehydrogenase / glutarate-semialdehyde dehydrogenase: AL483_10625.
  Succinate semialdehyde => Succinate. Succinate semialdehyde + NADP+ + H2O <=> Succinate + NADPH + H+ (R00714, EC 1.2.1.16, 1.2.1.79). Catalysed by succinate-semialdehyde dehydrogenase / glutarate-semialdehyde dehydrogenase: AL483_10625.
  3,4-Dihydroxyphenylethyleneglycol <=> 3,4-Dihydroxymandelaldehyde. 3,4-Dihydroxyphenylethyleneglycol + NAD+ <=> 3,4-Dihydroxymandelaldehyde + NADH + H+ (R04880, EC 1.1.1.1). Catalysed by acetaldehyde dehydrogenase / alcohol dehydrogenase: AL483_11645; alcohol dehydrogenase, propanol-preferring: AL483_10350.
